UDP-alpha-D-xylose biosynthesis in Devosia enhydra

Class: Nucleotide-sugar biosynthesis. Proteins placed by automatic annotation (unreviewed entries).

Other members. Genes: SAMN02983003_0936 (A0A1K2HV73)
